Organism: Sphingomonas pseudosanguinis. Proteins placed by automatic annotation (unreviewed entries).

Sub-pathway: (R)-lactate from methylglyoxal
Step 1 of 2: lactoylglutathione lyase (EC 4.4.1.5). Genes: GGR48_001469 (A0A7W6F2L9)
  (R)-S-lactoylglutathione = methylglyoxal + glutathione [RHEA:19069]
Step 2 of 2: hydroxyacylglutathione hydrolase (EC 3.1.2.6). Genes: gloB (GGR48_000504, A0A7W6F1T9)
  an S-(2-hydroxyacyl)glutathione + H2O = a 2-hydroxy carboxylate + glutathione + H(+) [RHEA:21864]

Pathway: methylglyoxal degradation (secondary metabolite metabolism) in Sphingomonas pseudosanguinis.
